# Solute transport > carrier-mediated transport > plastidial nitrite transporter (NITR2)

Organism: Lactuca sativa
Source: MapMan bin assignment (PLAZA 5.0)

Genes assigned to this bin (1):
- Lsat_1_v5_gn_1_10700

Identifier: 24.2.23
Parent bin: Solute transport > carrier-mediated transport
